Organism: Trichuris trichiura. Proteins placed by automatic annotation (unreviewed entries).

Sub-pathway: (R)-pantothenate from (R)-pantoate and beta-alanine
Step 1 of 1: pantoate--beta-alanine ligase (AMP-forming) (EC 6.3.2.1); 3-methyl-2-oxobutanoate hydroxymethyltransferase (EC 2.1.2.11). Genes: TTRE_0000560001 (A0A077ZBV6)
  (R)-pantoate + beta-alanine + ATP = (R)-pantothenate + AMP + diphosphate + H(+) [RHEA:10912]
  (6R)-5,10-methylene-5,6,7,8-tetrahydrofolate + 3-methyl-2-oxobutanoate + H2O = 2-dehydropantoate + (6S)-5,6,7,8-tetrahydrofolate [RHEA:11824]

Pathway: (R)-pantothenate biosynthesis (cofactor biosynthesis) in Trichuris trichiura.
